# Biotin metabolism - Carnobacterium sp. 17-4
KEGG pathway crn00780
Organism: Carnobacterium sp. 17-4 (Prokaryotes > Bacteria > Bacilli > Carnobacterium)
The steps and any description are KEGG's general ones. This genome's genes are matched to them by orthology.
Class: Metabolism > Metabolism of cofactors and vitamins

Biotin (vitamin H or vitamin B7) is the essential cofactor of biotin-dependent carboxylases, such as pyruvate carboxylase and acetyl-CoA carboxylase. Mammals cannot synthesize biotin, while in bacteria, fungi, and plants it is synthesized from pimelate thioester through different pathways. In E. coli and many organisms, pimelate thioester is derived from malonyl-ACP. The pathway starts with the methylation to malonyl-ACP methyl ester, followed by the fatty acid chain elongation cycle to form pimeloyl-ACP methyl ester, which is then demethylated to form pimeloyl-ACP. Pimeloyl-ACP is converted to biotin through the final four steps in the biotin bicyclic ring assembly, which are conserved among biotin-producing organisms. In B. subtilis, biotin is derived from pimeloyl-ACP formed by oxidative cleavage of long-chain acyl-ACPs. Some bacteria synthesize biotin from pimeloyl-CoA derived from pimelate. Biotin is covalently attached to biotin-dependent carboxylase by biotin protein ligase, also known as holocarboxylase synthase in mammals, to form an active holocarboxylase. After degradation of the biotinylated carboxylase into biocytin, it is further degraded by biotinidase to release free biotin, which is recycled in holocarboxylase synthesis. Biotin is catabolized by beta-oxidation of the valeric acid side chain or oxidation of sulfur in the heterocyclic ring.

Pimeloyl-ACP biosynthesis, BioC-BioH pathway, malonyl-ACP => pimeloyl-ACP (module M00572, partly present)
Step 1: Malonyl-[acyl-carrier protein] => Malonyl-[acp] methyl ester. Reaction R09543. No gene is listed for this step.
Step 2: Malonyl-[acp] methyl ester => 3-Ketoglutaryl-[acp] methyl ester. Malonyl-[acp] methyl ester + Malonyl-[acyl-carrier protein] <=> 3-Ketoglutaryl-[acp] methyl ester + CO2 + Acyl-carrier protein (R10115, EC 2.3.1.179). Catalysed by 3-oxoacyl-[acyl-carrier-protein] synthase II: fabF (CAR_c12860).
Step 3: 3-Ketoglutaryl-[acp] methyl ester => 3-Hydroxyglutaryl-[acp] methyl ester. 3-Ketoglutaryl-[acp] methyl ester + NADPH + H+ <=> 3-Hydroxyglutaryl-[acp] methyl ester + NADP+ (R10116, EC 1.1.1.100). Catalysed by 3-oxoacyl-[acyl-carrier protein] reductase: fabG1 (CAR_c05720), fabG3 (CAR_c12870), fabG2 (CAR_c06810), yvrD (CAR_c20780).
Step 4: 3-Hydroxyglutaryl-[acp] methyl ester => Enoylglutaryl-[acp] methyl ester. 3-Hydroxyglutaryl-[acp] methyl ester <=> Enoylglutaryl-[acp] methyl ester + H2O (R10117, EC 4.2.1.59). Catalysed by 3-hydroxyacyl-[acyl-carrier-protein] dehydratase: fabZ (CAR_c12840).
Step 5: Enoylglutaryl-[acp] methyl ester => Glutaryl-[acp] methyl ester. Reaction R10118. No gene is listed for this step.
Step 6: Glutaryl-[acp] methyl ester => 3-Ketopimeloyl-[acp] methyl ester. Glutaryl-[acp] methyl ester + Malonyl-[acyl-carrier protein] <=> 3-Ketopimeloyl-[acp] methyl ester + CO2 + Acyl-carrier protein (R10119, EC 2.3.1.179). Catalysed by 3-oxoacyl-[acyl-carrier-protein] synthase II: fabF.
Step 7: 3-Ketopimeloyl-[acp] methyl ester => 3-Hydroxypimeloyl-[acp] methyl ester. 3-Ketopimeloyl-[acp] methyl ester + NADPH + H+ <=> 3-Hydroxypimeloyl-[acp] methyl ester + NADP+ (R10120, EC 1.1.1.100). Catalysed by 3-oxoacyl-[acyl-carrier protein] reductase: fabG1, fabG3, fabG2, yvrD.
Step 8: 3-Hydroxypimeloyl-[acp] methyl ester => Enoylpimeloyl-[acp] methyl ester. 3-Hydroxypimeloyl-[acp] methyl ester <=> Enoylpimeloyl-[acp] methyl ester + H2O (R10121, EC 4.2.1.59). Catalysed by 3-hydroxyacyl-[acyl-carrier-protein] dehydratase: fabZ.
Step 9: Enoylpimeloyl-[acp] methyl ester => Pimeloyl-[acyl-carrier protein] methyl ester. Reaction R10122. No gene is listed for this step.
Step 10: Pimeloyl-[acyl-carrier protein] methyl ester => Pimeloyl-[acyl-carrier protein]. Reaction R09725. No gene is listed for this step.

Further reactions
* Biotin => Biotinyl-5'-AMP. ATP + Biotin <=> Diphosphate + Biotinyl-5'-AMP (R01074, EC 6.3.4.15). Catalysed by BirA family transcriptional regulator, biotin operon repressor / biotin---[acetyl-CoA-carboxylase] ligase: birA (CAR_c02360).
* Biotinyl-5'-AMP => Holo-[carboxylase]. Biotinyl-5'-AMP + Apo-[carboxylase] <=> AMP + Holo-[carboxylase] (R05145, EC 6.3.4.15). Catalysed by BirA family transcriptional regulator, biotin operon repressor / biotin---[acetyl-CoA-carboxylase] ligase: birA.

Compounds on the reference map, across all species
L-Lysine; Urea; Biotin; 7,8-Diaminononanoate; Pimeloyl-CoA; 8-Amino-7-oxononanoate; Malonyl-[acyl-carrier protein]; Biotinyl-CoA; Dethiobiotin; Pimelate; Biocytin; Biotinyl-5'-AMP; Holo-[carboxylase]; Malonyl-[acp] methyl ester; Pimeloyl-[acyl-carrier protein]; Pimeloyl-[acyl-carrier protein] methyl ester; 3-Ketoglutaryl-[acp] methyl ester; 3-Hydroxyglutaryl-[acp] methyl ester; Enoylglutaryl-[acp] methyl ester; Glutaryl-[acp] methyl ester; 3-Ketopimeloyl-[acp] methyl ester; 3-Hydroxypimeloyl-[acp] methyl ester; Enoylpimeloyl-[acp] methyl ester; Bisnorbiotin; Tetranorbiotin; Biotin sulfoxide; Biotin sulfone; Long-chain acyl-[acyl-carrier protein]; 8-Amino-7-(carboxyamino)nonanoate

Related pathways
* Fatty acid biosynthesis; Lysine degradation
